Inflammatory bowel disease signaling
Rattus norvegicus pathway, WikiPathways WP5198
This pathway was inferred from Homo sapiens pathway WP5198.gpml (WP5198_r142097) with a 98.0% conversion rate.
Classified as: signaling pathway involving second messengers; lymphocyte; T-helper 17 cell; altered cytokine mediated signaling pathway; colon macrophage; inflammatory bowel disease; colitis; immune system disease; interleukin-12 family mediated signaling pathway; colonic disease; ulcerative colitis; macrophage; disease pathway; T-helper 2 cell; Toll-like receptor signaling pathway; Crohn's disease; naive thymus-derived CD4-positive, alpha-beta T cell; T-helper 1 cell; interleukin-2 signaling pathway; professional antigen presenting cell

Pathway representing the inflammatory bowel disease showing steps leading to Crohn's disease and ulcerative colitis.

How the pathway is wired (the order is not curated; it follows the arrows of the diagram):
1. Antigen -> Antigen
2. Peptidoglycans -> Tlr2
3. Tlr2 -> Nfkb1
4. Nfkb1 drives transcription or translation of Tnf
5. Tnf -> Inflammation (dashed line)
6. Lipopolysaccarides => Tlr4
7. Tlr4 -> Nfkb1
8. Flagellin => Tlr5
9. Tlr5 -> Nfkb1
10. Peptidoglycan stimulates Tlr2 (PMID 17332878)
11. Tlr2 stimulates Nfkb1 (PMID 17332878)
12. Nfkb1 stimulates DNA
13. MDP -> Nod2 (PMID 31886308)
14. Nod2 -| Nfkb1 (PMID 17332878, 31886308)
15. cell stimulates Ifng
16. cell stimulates Il12a
17. cell stimulates Il18
18. cell stimulates (Tgfb1, Il6)
19. cell stimulates [T-cell receptor signaling]
20. cell stimulates Tgfb1
21. cell stimulates Il4
22. Ifng => Ifngr1
23. Ifngr1 stimulates Stat4
24. Stat4 stimulates DNA
25. DNA stimulates Tbx21
26. Tbx21 -| (Il5, Il4) (dashed line)
27. Tbx21 => Il12rb2 (dashed line)
28. Il12a => (Il12rb2, Il12rb1) (PMID 33859636)
29. (Il12rb2, Il12rb1) stimulates STAT4
30. (Il12rb2, Il12rb1) stimulates DNA (dashed line)
31. STAT4 stimulates Il2 (dashed line)
32. Il2 stimulates Inhibition of activated Th2 cell (dashed line)
33. DNA stimulates Il18rap
34. Il18rap stimulates Jun (dashed line)
35. Il18rap stimulates Nfkb1 (dashed line)
36. Jun stimulates DNA
37. DNA stimulates Ifng
38. Ifng stimulates Tissue injury (dashed line)
39. Ifng stimulates (Nod2, Tlr2)
40. (Nod2, Tlr2) stimulates (Tnf, Il6, Il1a)
41. (Tnf, Il6, Il1a) stimulates Crohn's disease (dashed line)
42. Il18 => Il18rap
43. (Tgfb1, Il6) stimulates (Stat3, Smad2) (promoted by Il21; dashed line)
44. (Stat3, Smad2) stimulates DNA
45. DNA stimulates Il21 (PMID 33859636)
46. Il21 stimulates Il21r
47. Il21r stimulates Stat3
48. Stat3 stimulates DNA
49. DNA stimulates (Il23r, Il12rb1) (dashed line)
50. (Il23r, Il12rb1) stimulates Stat3 (PMID 33859636)
51. DNA stimulates (Rora, Rorc)
52. (Rora, Rorc) stimulates DNA
53. DNA stimulates (Il17f, Il22) (PMID 33859636, 18653729)
54. Tgfb1 stimulates Foxp3 [vesicle] (dashed line)
55. Il4 => (Il2rg, Il4r)
56. (Il2rg, Il4r) stimulates Stat6
57. Stat6 stimulates DNA
58. DNA stimulates Gata3
59. Gata3 stimulates DNA
60. Gata3 -| Ifng (dashed line)
61. DNA stimulates Il4 (dashed line)
62. DNA stimulates Il5
63. DNA stimulates Il13
64. Il13 stimulates Inhibition of activated Th1 cell (dashed line)
65. DNA stimulates Il10
66. cell stimulates Il18rap (dashed line)
67. cell -> cell (dashed line)
68. cell stimulates Foxp3 [vesicle]
69. cell -> Crohn's disease (dashed line)
70. RT1-DMa stimulates TCR
71. RT1-DMa -> Il23a (PMID 33859636)
72. Il23a -> (Il23r, Il12rb1) (PMID 33859636)
73. Foxp3 -| (Rora, Rorc)
74. vesicle stimulates Il13
75. Il13 stimulates Ulcerative colitis (dashed line)
76. vesicle stimulates (Tgfb1, Il10)
77. (Tgfb1, Il10) stimulates Inhibition of IBD (dashed line)
78. (Nfatc1, Maf) stimulates DNA
79. DNA stimulates Il4
80. ? stimulates Ulcerative colitis (dashed line)

Members (42): Nfkb1, Il18rap, Stat4, Il5, Ifng, Tnf, Tbx21, Stat6, Il17f, Il23a, Stat3, Il2rg, Il12a, Il4, Il10, Gata3, Tgfb1, Foxp3, Ifngr1, Nod2, Il6, RT1-DMa, Rora, Tlr2, Il12rb2, Tlr5, Il13, Il23r, Il18, Nfatc1, Il12rb1, Tlr4, Jun, Il2, Il21, Il21r, Il1a, Smad2, Il4r, Maf, Rorc, Il22

Compounds: Peptidoglycan, MDP

Linked pathways: T-cell receptor signaling; Nod-like receptor signaling; JAK/STAT signaling; Toll-like receptor signaling; Cytokine-cytokine receptor interaction
Diagram labels: INFLAMMATORY BOWEL DISEASE; Luminal bacteria (e.g. Enscherichia coli, Mycobacterium avium paratuberculosis); Intestinal wall; Th1 lymphocyte; Bacterial invasion; Increase frequency of Th17 cells; Antigen processing and presentation; Th17 lymphocyte; APC; Macrophage; TH0 cell; Th17 cell differentiation; NKT cell; Th2 lymphocyte; Treg cell
References:
- Guan Q (2019) A Comprehensive Review and Update on the Pathogenesis of Inflammatory Bowel Disease. J Immunol Res. PMID 31886308
- Kobayashi T et al. (2008) IL23 differentially regulates the Th1/Th17 balance in ulcerative colitis and Crohn's disease. Gut. PMID 18653729
- Strober W et al. (2007) The fundamental basis of inflammatory bowel disease. J Clin Invest. PMID 17332878
- Schmitt H et al. (2021) Role of the IL23/IL17 Pathway in Crohn's Disease. Front Immunol. PMID 33859636